CoA synthesis in Lachnoanaerobaculum saburreum F0468
Subsystem of AGORA2 Lachnoanaerobaculum saburreum F0468, a genome-scale metabolic model of Lachnoanaerobaculum saburreum F0468, version 2.01. It holds 8 reactions and 6 genes.
Reactions are grouped by the subsystem they have in other AGORA2 strains.

reaction | equation | compartment | EC | gene rule | PMID
acyl-carrier protein synthase | apoprotein + CoA => acyl carrier protein + H+ + adenosine 3,5-bismonophosphate(4-) | cytoplasm | 2.7.8.7 | HMPREF9970_RS01865 | -
2 dehydropantoate 2 reductase | 2-Dehydropantoate + H+ + NADPH <=> NADP+ + (R)-Pantoate | cytoplasm | 1.1.1.169 | HMPREF9970_RS12320 or HMPREF9970_RS06360 | -
Pantothenate Kinase | ATP + (R)-Pantothenate => D-4-Phosphopantothenate + ADP + H+ | cytoplasm | 2.7.1.33 | HMPREF9970_RS00360 | -
Phosphopantothenate-Cysteine Ligase | D-4-Phosphopantothenate + ATP + L-cysteine => N-((R)-4-Phosphopantothenoyl)-L-cysteine + AMP + H+ + Diphosphate | cytoplasm | 6.3.2.-, 6.3.2.5 | HMPREF9970_RS00365 | -
Phosphopantothenoylcysteine Decarboxylase | N-((R)-4-Phosphopantothenoyl)-L-cysteine + H+ => CO2 + Pantetheine 4-phosphate | cytoplasm | 4.1.1.36 | HMPREF9970_RS00365 and HMPREF9970_RS00365 | -
Phosphopantetheine Adenylyltransferase (Ec 2.7.7.3) | ATP + H+ + Pantetheine 4-phosphate => Dephospho-CoA + Diphosphate | cytoplasm | - | HMPREF9970_RS06760 | -
Dephospho Coenzyme A Kinase | ATP + Dephospho-CoA => ADP + CoA + H+ | cytoplasm | 2.7.1.24 | - | -
(R)-4-Phosphopantothenate:L-Cysteine Ligase Ec:6.3.2.5 | D-4-Phosphopantothenate + CTP + L-cysteine => N-((R)-4-Phosphopantothenoyl)-L-cysteine + CMP + H+ + Diphosphate | cytoplasm | 6.3.2.5 | HMPREF9970_RS00365 | -

Genes: HMPREF9970_RS01865, HMPREF9970_RS12320, HMPREF9970_RS06360, HMPREF9970_RS00360, HMPREF9970_RS00365, HMPREF9970_RS06760